# Amino acid metabolism > biosynthesis > glutamate family > glutamate-derived amino acids > ornithine > N-acetylglutamate kinase

Organism: Lupinus albus
Source: MapMan bin assignment (PLAZA 5.0)

Genes assigned to this bin (1):
- Lalb_Chr23g0268941

Identifier: 4.1.1.1.1.2
Parent bin: Amino acid metabolism > biosynthesis > glutamate family > glutamate-derived amino acids > ornithine
